A KEGG organism pathway
Organism: Bifidobacterium aquikefiricola (Prokaryotes > Bacteria > Actinomycetota > Bifidobacterium)
The steps and any description are KEGG's general ones. This genome's genes are matched to them by orthology.
Only part of this genome's gene assignments is listed here.

[Genes]
  QN215_08615: 3-deoxy-7-phosphoheptulonate synthase [K01626; EC 2.5.1.54]
  QN215_05495: AMP-dependent synthetase/ligase [K01897; EC 6.2.1.3]
  QN215_05520: AMP-dependent synthetase/ligase [K01897; EC 6.2.1.3]
  QN215_00180: ABC transporter substrate-binding protein [K01999]
  QN215_07290: ABC transporter ATP-binding protein [K02031]
  secA (QN215_05770): preprotein translocase subunit SecA [K03070; EC 7.4.2.8]
  secE (QN215_07965): preprotein translocase subunit SecE [K03073]
  secG (QN215_04335): preprotein translocase subunit SecG [K03075]
  secY (QN215_02750): preprotein translocase subunit SecY [K03076]
  ffh (QN215_02340): signal recognition particle subunit SRP54 [K03106; EC 3.6.5.4]
  ftsY (QN215_02080): fused signal recognition particle receptor [K03110]
  yidC (QN215_01005): YidC/Oxa1 family membrane protein insertase [K03217]
  QN215_09530: response regulator transcription factor [K07666]
  QN215_05895: ABC transporter permease [K15582]

This pathway is Quorum sensing - Bifidobacterium aquikefiricola.
KEGG pathway baqk02024
Class: Cellular Processes > Cellular community - prokaryotes
